L-methionine biosynthesis via de novo pathway in Veillonella rodentium

Class: Amino-acid biosynthesis. Proteins placed by automatic annotation (unreviewed entries).

Sub-pathway: L-homoserine from L-aspartate
Step 1 of 3: aspartate kinase (EC 2.7.2.4). Genes: lysC (SAMEA44547418_01195, A0A239ZBR4)
  L-aspartate + ATP = 4-phospho-L-aspartate + ADP [RHEA:23776]
Step 2 of 3: aspartate-semialdehyde dehydrogenase (EC 1.2.1.11). Genes: asd (SAMEA44547418_00947, A0A239Z1V6)
  L-aspartate 4-semialdehyde + phosphate + NADP(+) = 4-phospho-L-aspartate + NADPH + H(+) [RHEA:24284]
Step 3 of 3: homoserine dehydrogenase (EC 1.1.1.3). Genes: hom (SAMEA44547418_00916, A0A239Z031)
  L-homoserine + NADP(+) = L-aspartate 4-semialdehyde + NADPH + H(+) [RHEA:15761]

Sub-pathway: L-methionine from L-homocysteine (MetH route)
Step 1 of 1: methionine synthase (EC 2.1.1.13). Genes: metH (SAMEA44547418_01907, A0A239ZZY9)
  (6S)-5-methyl-5,6,7,8-tetrahydrofolate + L-homocysteine = (6S)-5,6,7,8-tetrahydrofolate + L-methionine [RHEA:11172]

Sub-pathway: O-acetyl-L-homoserine from L-homoserine
Step 1 of 1: homoserine O-acetyltransferase (EC 2.3.1.31). Genes: metA (SAMEA44547418_00282, A0A239YFH1)
  L-homoserine + acetyl-CoA = O-acetyl-L-homoserine + CoA [RHEA:13701]
